Pathway: Valine, leucine and isoleucine degradation - Flavobacterium keumense
KEGG pathway fke00280
Organism: Flavobacterium keumense (Prokaryotes > Bacteria > Bacteroidota > Flavobacterium)
Derived from the reference map by orthology, which does not show that the pathway is active here.
Only part of this genome's gene assignments is listed here.
Class: Metabolism > Amino acid metabolism

Propanoyl-CoA metabolism, propanoyl-CoA => succinyl-CoA (module M00741, partly present)
1) Propanoyl-CoA => (S)-Methylmalonyl-CoA. ATP + Propanoyl-CoA + HCO3- <=> ADP + Orthophosphate + (S)-Methylmalonyl-CoA (R01859, EC 6.4.1.3). Catalysed by propionyl-CoA carboxylase beta subunit: MG292_07230.
2) (S)-Methylmalonyl-CoA <=> (R)-Methylmalonyl-CoA. (R)-Methylmalonyl-CoA <=> (S)-Methylmalonyl-CoA (R02765, EC 5.1.99.1). Catalysed by methylmalonyl-CoA/ethylmalonyl-CoA epimerase: mce (MG292_03840).
3) (R)-Methylmalonyl-CoA <=> Succinyl-CoA (R00833, EC 5.4.99.2). Catalysed by methylmalonyl-CoA mutase: MG292_00035, scpA (MG292_00040).

Further reactions
L-Leucine <=> 4-Methyl-2-oxopentanoate. L-Leucine + 2-Oxoglutarate <=> 4-Methyl-2-oxopentanoate + L-Glutamate (R01090, EC 2.6.1.42). Catalysed by branched-chain amino acid aminotransferase: MG292_10290, MG292_10710.
Enzyme N6-(dihydrolipoyl)lysine => Enzyme N6-(lipoyl)lysine. Enzyme N6-(dihydrolipoyl)lysine + NAD+ <=> Enzyme N6-(lipoyl)lysine + NADH + H+ (R07618, EC 1.8.1.4). Catalysed by dihydrolipoyl dehydrogenase: lpdA (MG292_08240), lpdA (MG292_10380).
(S)-3-Hydroxy-3-methylglutaryl-CoA => Acetoacetate. (S)-3-Hydroxy-3-methylglutaryl-CoA <=> Acetyl-CoA + Acetoacetate (R01360, EC 4.1.3.4). Catalysed by hydroxymethylglutaryl-CoA lyase: MG292_06375.
2-Methylacetoacetyl-CoA => Propanoyl-CoA + Acetyl-CoA. Propanoyl-CoA + Acetyl-CoA <=> CoA + 2-Methylacetoacetyl-CoA (R00927, EC 2.3.1.16). Catalysed by acetyl-CoA acyltransferase: MG292_10225.
Acetyl-CoA <=> Acetoacetyl-CoA. 2 Acetyl-CoA <=> CoA + Acetoacetyl-CoA (R00238, EC 2.3.1.16, 2.3.1.9). Catalysed by acetyl-CoA C-acetyltransferase: MG292_08110; acetyl-CoA acyltransferase: MG292_10225.
Acetyl-CoA + Acetoacetyl-CoA => (S)-3-Hydroxy-3-methylglutaryl-CoA. (S)-3-Hydroxy-3-methylglutaryl-CoA + CoA <=> Acetyl-CoA + H2O + Acetoacetyl-CoA (R01978, EC 2.3.3.10). Catalysed by hydroxymethylglutaryl-CoA synthase: MG292_03810.
(S)-Methylmalonate semialdehyde => Methylmalonate. (S)-Methylmalonate semialdehyde + NAD+ + H2O <=> Methylmalonate + NADH + H+ (R03869, EC 1.2.1.3). Catalysed by aldehyde dehydrogenase (NAD+): MG292_09200.
Acetoacetate <=> Acetoacetyl-CoA. Succinyl-CoA + Acetoacetate <=> Succinate + Acetoacetyl-CoA (R00410, EC 2.8.3.5). Catalysed by 3-oxoacid CoA-transferase subunit A: MG292_03395; 3-oxoacid CoA-transferase subunit B: MG292_03385.
L-Valine <=> 3-Methyl-2-oxobutanoic acid. L-Valine + 2-Oxoglutarate <=> 3-Methyl-2-oxobutanoic acid + L-Glutamate (R01214, EC 2.6.1.42). Catalysed by branched-chain amino acid aminotransferase: MG292_10290, MG292_10710.
L-Isoleucine <=> (S)-3-Methyl-2-oxopentanoic acid. L-Isoleucine + 2-Oxoglutarate <=> (S)-3-Methyl-2-oxopentanoic acid + L-Glutamate (R02199, EC 2.6.1.42). Catalysed by branched-chain amino acid aminotransferase: MG292_10290, MG292_10710.
